# Vibrio cholerae infection - Pseudomonas savastanoi pv. phaseolicola 1448A
KEGG pathway psp05110
Organism: Pseudomonas savastanoi pv. phaseolicola 1448A (Prokaryotes > Bacteria > other Gammaproteobacteria > Pseudomonas)
Genes are placed on KEGG's reference pathway by orthology. The organism may not use every step.
Class: Human Diseases > Infectious disease: bacterial

Cholera toxin (CTX) is one of the main virulence factors of Vibrio cholerae. Once secreted, CTX B-chain (CTXB) binds to ganglioside GM1 on the surface of the host's cells. After binding takes place, the entire CTX complex is carried from plasma membrane (PM) to endoplasmic reticulum (ER). In the ER, the A-chain (CTXA) is recognized by protein disulfide isomerase (PDI), unfolded, and delivered to the membrane where the membrane-associated ER-oxidase, Ero1, oxidizes PDI to release the CTXA into the protein-conducting channel, Sec61. CTXA is then retro-translocated to the cytosol and induces water and electrolyte secretion by increasing cAMP levels via adenylate cyclase (AC) to exert toxicity. Other than CTX, Vibrio cholerae generates several toxins that are perilous to eukaryotic cells. Zonula occludens toxin (ZOT) causes tight junction disruption through protein kinase C-dependent actin polymerization. RTX toxin (RtxA) causes actin depolymerization by covalently cross-linking actin monomers into dimers, trimers, and higher multimers. Vibrio cholerae cytolysin (VCC) is an important pore-forming toxin. The assembly of VCC anion channels in cells cause vacuolization and lysis.

Genes
- PSPPH_2788: zona occludens toxin, putative [K10954]
